A KEGG organism pathway
Organism: Actinoplanes sp. SE50 (Prokaryotes > Bacteria > Actinomycetota > Actinoplanes)
The steps and any description are KEGG's general ones. This genome's genes are matched to them by orthology.

## Reactions
* Propanoyl-CoA <=> Propenoyl-CoA. Propanoyl-CoA + Oxygen <=> Propenoyl-CoA + Hydrogen peroxide (R12356, EC 1.3.3.6). Catalysed by acyl-CoA oxidase: ACWT_5439.
* Propenoyl-CoA <=> 3-Hydroxypropionyl-CoA. 3-Hydroxypropionyl-CoA <=> Propenoyl-CoA + H2O (R03045, EC 4.2.1.17). Catalysed by enoyl-CoA hydratase: ACWT_7273; 3-hydroxyacyl-CoA dehydrogenase / enoyl-CoA hydratase / 3-hydroxybutyryl-CoA epimerase: ACWT_2373.
* 3-Oxopropanoate => Acetyl-CoA. 3-Oxopropanoate + CoA + NAD+ <=> Acetyl-CoA + CO2 + NADH + H+ (R00705, EC 1.2.1.18, 1.2.1.27). Catalysed by malonate-semialdehyde dehydrogenase (acetylating) / methylmalonate-semialdehyde dehydrogenase: ACWT_2335.
* 3-Oxopropanoate => Acetyl-CoA. 3-Oxopropanoate + CoA + NADP+ <=> Acetyl-CoA + CO2 + NADPH + H+ (R00706, EC 1.2.1.18). Catalysed by malonate-semialdehyde dehydrogenase (acetylating) / methylmalonate-semialdehyde dehydrogenase: ACWT_2335.
* beta-Alanine <=> 3-Oxopropanoate. beta-Alanine + 2-Oxoglutarate <=> 3-Oxopropanoate + L-Glutamate (R00908, EC 2.6.1.19, 2.6.1.55). Catalysed by 4-aminobutyrate aminotransferase / (S)-3-amino-2-methylpropionate transaminase / 5-aminovalerate transaminase: ACWT_2350, ACWT_3951; taurine---2-oxoglutarate transaminase: ACWT_2336.
* beta-Alanine => Pantothenate. ATP + (R)-Pantoate + beta-Alanine <=> AMP + Diphosphate + Pantothenate (R02473, EC 6.3.2.1). Catalysed by pantoate--beta-alanine ligase: ACWT_7933.
* L-Aspartate => beta-Alanine. L-Aspartate <=> beta-Alanine + CO2 (R00489, EC 4.1.1.11, 4.1.1.15). Catalysed by aspartate 1-decarboxylase: ACWT_7932; glutamate decarboxylase: ACWT_4020.
* 3-Ureidopropionate <=> beta-Alanine. 3-Ureidopropionate + H2O <=> beta-Alanine + CO2 + Ammonia (R00905, EC 3.5.1.6). Catalysed by beta-ureidopropionase / N-carbamoyl-L-amino-acid hydrolase: ACWT_1057.
* 3-Aminopropanal => beta-Alanine. 3-Aminopropanal + NAD+ + H2O <=> beta-Alanine + NADH + H+ (R00904, EC 1.2.1.3). Catalysed by aldehyde dehydrogenase (NAD+): ACWT_7541, ACWT_7624.
* 4-Aminobutyraldehyde => 4-Aminobutanoate. 4-Aminobutyraldehyde + NAD+ + H2O <=> 4-Aminobutanoate + NADH + H+ (R02549, EC 1.2.1.3). Catalysed by aldehyde dehydrogenase (NAD+): ACWT_7541, ACWT_7624.
* 1,3-Diaminopropane => 3-Aminopropanal. 1,3-Diaminopropane + Oxygen + H2O <=> 3-Aminopropanal + Ammonia + Hydrogen peroxide (R03139, EC 1.4.3.21). Catalysed by primary-amine oxidase: ACWT_3798.

## Compounds on the reference map, across all species
Acetyl-CoA; L-Aspartate; Malonyl-CoA; beta-Alanine; Propanoyl-CoA; Uracil; L-Histidine; 3-Oxopropanoate; Spermidine; 4-Aminobutanoate; Malonate; Carnosine; 5,6-Dihydrouracil; 4-Aminobutyraldehyde; Spermine; Propynoate; Pantothenate; Propenoyl-CoA; 1,3-Diaminopropane; 3-Hydroxypropanoate; N-Acetyl-beta-alanine; beta-Alanyl-N(pi)-methyl-L-histidine; beta-Alanyl-CoA; 3-Ureidopropionate; D-4'-Phosphopantothenate; Quinolinate; beta-Alanyl-L-arginine; beta-Alanyl-L-lysine; 3-Aminopropanal; 3-Hydroxypropionyl-CoA; beta-Nitropropanoate; 3-Aminopropiononitrile

This pathway is beta-Alanine metabolism - Actinoplanes sp. SE50.
KEGG pathway acts00410
Class: Metabolism > Metabolism of other amino acids

## Related pathways
* Fatty acid biosynthesis; Pyrimidine metabolism; Alanine, aspartate and glutamate metabolism; Arginine and proline metabolism; Cyanoamino acid metabolism; Propanoate metabolism; Pantothenate and CoA biosynthesis
